Citrate cycle (TCA cycle) - Glycine max (soybean)
KEGG pathway gmx00020
Organism: Glycine max (soybean) (Eukaryotes > Plants > Eudicots > Pea family)
The steps and any description are KEGG's general ones. This genome's genes are matched to them by orthology.
Class: Metabolism > Carbohydrate metabolism

The citrate cycle (TCA cycle, Krebs cycle) is an important aerobic pathway for the final steps of the oxidation of carbohydrates and fatty acids. The cycle starts with acetyl-CoA, the activated form of acetate, derived from glycolysis and pyruvate oxidation for carbohydrates and from beta oxidation of fatty acids. The two-carbon acetyl group in acetyl-CoA is transferred to the four-carbon compound of oxaloacetate to form the six-carbon compound of citrate. In a series of reactions two carbons in citrate are oxidized to CO2 and the reaction pathway supplies NADH for use in the oxidative phosphorylation and other metabolic processes. The pathway also supplies important precursor metabolites including 2-oxoglutarate. At the end of the cycle the remaining four-carbon part is transformed back to oxaloacetate. According to the genome sequence data, many organisms seem to lack genes for the full cycle, but contain genes for specific segments.

Citrate cycle (TCA cycle, Krebs cycle) (module M00009, complete in this genome):
Step 1: Acetyl-CoA + Oxaloacetate <=> Citrate. Citrate + CoA <=> Acetyl-CoA + H2O + Oxaloacetate (R00351, EC 2.3.3.1). Catalysed by citrate synthase: 100170739, 100499624, 100775180, 100781418, 100784332, 100805556.
Step 2: Citrate <=> Isocitrate. Citrate <=> cis-Aconitate + H2O (R01325, EC 4.2.1.3). Catalysed by aconitate hydratase: 100499625, 100778506, 100793264, 100794803, 100810088, 100811955. Then: Isocitrate <=> cis-Aconitate + H2O (R01900, EC 4.2.1.3). Catalysed by aconitate hydratase: 100499625, 100778506, 100793264, 100794803, 100810088, 100811955. Alternatively: Citrate <=> Isocitrate (R01324, EC 4.2.1.3). Catalysed by aconitate hydratase: 100499625, 100778506, 100793264, 100794803, 100810088, 100811955.
Step 3: Isocitrate => 2-Oxoglutarate. Isocitrate + NADP+ <=> Oxalosuccinate + NADPH + H+ (R01899, EC 1.1.1.42). Catalysed by isocitrate dehydrogenase: 100786103, IDH (100791166), 100816688, 100819151, IDH1 (606295). Then: Oxalosuccinate <=> 2-Oxoglutarate + CO2 (R00268, EC 1.1.1.42). Catalysed by isocitrate dehydrogenase: 100786103, IDH, 100816688, 100819151, IDH1. Alternatively: Isocitrate + NADP+ <=> 2-Oxoglutarate + CO2 + NADPH + H+ (R00267, EC 1.1.1.42). Catalysed by isocitrate dehydrogenase: 100786103, IDH, 100816688, 100819151, IDH1. Alternatively: Isocitrate + NAD+ <=> 2-Oxoglutarate + CO2 + NADH + H+ (R00709, EC 1.1.1.41). Catalysed by isocitrate dehydrogenase (NAD+): 100777867, 100778831, 100781465, 100790110, 100800050, 100811326.
Step 4: 2-Oxoglutarate + Enzyme N6-(lipoyl)lysine => [Dihydrolipoyllysine-residue succinyltransferase] S-succinyldihydrolipoyllysine. 2-Oxoglutarate + Thiamin diphosphate <=> 3-Carboxy-1-hydroxypropyl-ThPP + CO2 (R00621, EC 1.2.4.2). Catalysed by 2-oxoglutarate dehydrogenase E1 component: 100781680, 100786978, 100816277. Then: 3-Carboxy-1-hydroxypropyl-ThPP + Enzyme N6-(lipoyl)lysine <=> [Dihydrolipoyllysine-residue succinyltransferase] S-succinyldihydrolipoyllysine + Thiamin diphosphate (R03316, EC 1.2.4.2). Catalysed by 2-oxoglutarate dehydrogenase E1 component: 100781680, 100786978, 100816277. Alternatively: 2-Oxoglutarate + Enzyme N6-(lipoyl)lysine <=> [Dihydrolipoyllysine-residue succinyltransferase] S-succinyldihydrolipoyllysine + CO2 (R01700, EC 1.2.4.2). Catalysed by 2-oxoglutarate dehydrogenase E1 component: 100781680, 100786978, 100816277.
Step 5: [Dihydrolipoyllysine-residue succinyltransferase] S-succinyldihydrolipoyllysine <=> Succinyl-CoA + Enzyme N6-(dihydrolipoyl)lysine. Succinyl-CoA + Enzyme N6-(dihydrolipoyl)lysine <=> CoA + [Dihydrolipoyllysine-residue succinyltransferase] S-succinyldihydrolipoyllysine (R02570, EC 2.3.1.61). Catalysed by 2-oxoglutarate dehydrogenase E2 component (dihydrolipoamide succinyltransferase): 100799149, 100813488.
Step 6: Enzyme N6-(dihydrolipoyl)lysine <=> Enzyme N6-(lipoyl)lysine. Enzyme N6-(dihydrolipoyl)lysine + NAD+ <=> Enzyme N6-(lipoyl)lysine + NADH + H+ (R07618, EC 1.8.1.4). Catalysed by dihydrolipoyl dehydrogenase: 100776304, 100782004, 100788043, 100803176, 100809578, 547523.
Step 7: Succinyl-CoA <=> Succinate. GTP + Succinate + CoA <=> GDP + Orthophosphate + Succinyl-CoA (R00432, EC 6.2.1.4). Catalysed by succinyl-CoA synthetase alpha subunit: 100782001, 100815484; succinyl-CoA synthetase beta subunit: 100527938, 100790952. Alternatively: ITP + Succinate + CoA <=> IDP + Orthophosphate + Succinyl-CoA (R00727, EC 6.2.1.4). Catalysed by succinyl-CoA synthetase alpha subunit: 100782001, 100815484; succinyl-CoA synthetase beta subunit: 100527938, 100790952.
Step 8: Succinate <=> Fumarate. Quinone + Succinate <=> Hydroquinone + Fumarate (R02164, EC 1.3.5.1). Catalysed by succinate dehydrogenase (ubiquinone) flavoprotein subunit: 100802169, 100803020, 100818379; succinate dehydrogenase (ubiquinone) iron-sulfur subunit: 100796630, 100815377, 102661752; succinate dehydrogenase (ubiquinone) cytochrome b560 subunit: 100499683, 100527396; succinate dehydrogenase (ubiquinone) subunit 4: 100500565, 100779728.
Step 9: Fumarate <=> (S)-Malate. (S)-Malate <=> Fumarate + H2O (R01082, EC 4.2.1.2). Catalysed by fumarate hydratase, class II: 100810850, 100813552, 100819617.
Step 10: (S)-Malate <=> Oxaloacetate. (S)-Malate + NAD+ <=> Oxaloacetate + NADH + H+ (R00342, EC 1.1.1.37). Catalysed by malate dehydrogenase: 100783188, 100811402, 547963; malate dehydrogenase: 100170735, 100777296, 100783173, 100799793, 100814078, 100814425, 106797956, MDH-1 (606509), 732641.

Pyruvate oxidation, pyruvate => acetyl-CoA (module M00307, complete in this genome):
Step 1: Pyruvate + Thiamin diphosphate => 2-(alpha-Hydroxyethyl)thiamine diphosphate. Pyruvate + Thiamin diphosphate <=> 2-(alpha-Hydroxyethyl)thiamine diphosphate + CO2 (R00014, EC 1.2.4.1). Catalysed by pyruvate dehydrogenase E1 component subunit alpha: 100778279, 100781250, 100793091, 100802573, 100811207, 100813933, 100816737, 113000432; pyruvate dehydrogenase E1 component subunit beta: 100777306, 100780826, 100787512, 100798407, 100805001, 100811513, 100817577.
Step 2: 2-(alpha-Hydroxyethyl)thiamine diphosphate + Enzyme N6-(lipoyl)lysine <=> [Dihydrolipoyllysine-residue acetyltransferase] S-acetyldihydrolipoyllysine + Thiamin diphosphate (R03270, EC 1.2.4.1). Catalysed by pyruvate dehydrogenase E1 component subunit alpha: 100778279, 100781250, 100793091, 100802573, 100811207, 100813933, 100816737, 113000432; pyruvate dehydrogenase E1 component subunit beta: 100777306, 100780826, 100787512, 100798407, 100805001, 100811513, 100817577.
Step 3: [Dihydrolipoyllysine-residue acetyltransferase] S-acetyldihydrolipoyllysine <=> Acetyl-CoA + Enzyme N6-(dihydrolipoyl)lysine. Acetyl-CoA + Enzyme N6-(dihydrolipoyl)lysine <=> CoA + [Dihydrolipoyllysine-residue acetyltransferase] S-acetyldihydrolipoyllysine (R02569, EC 2.3.1.12). Catalysed by pyruvate dehydrogenase E2 component (dihydrolipoyllysine-residue acetyltransferase): 100778218, 100780758, 100786455, 100799926, 100800280, 100804938, 100810836, 100813087.
- Alternative to steps 1-3: Pyruvate => Acetyl-CoA. Pyruvate + CoA + NAD+ <=> Acetyl-CoA + CO2 + NADH + H+ (R00209, EC 1.2.1.104). Catalysed by pyruvate dehydrogenase E1 component subunit alpha: 100778279, 100781250, 100793091, 100802573, 100811207, 100813933, 100816737, 113000432; pyruvate dehydrogenase E1 component subunit beta: 100777306, 100780826, 100787512, 100798407, 100805001, 100811513, 100817577; dihydrolipoyl dehydrogenase: 100776304, 100782004, 100788043, 100803176, 100809578, 547523; pyruvate dehydrogenase E2 component (dihydrolipoyllysine-residue acetyltransferase): 100778218, 100780758, 100786455, 100799926, 100800280, 100804938, 100810836, 100813087.
Step 4: Enzyme N6-(dihydrolipoyl)lysine <=> Enzyme N6-(lipoyl)lysine. Reaction R07618 (100776304, 100782004, 100788043, 100803176, 100809578, 547523), as in step 6 of module M00009.

Further reactions:
- Acetyl-CoA + Oxaloacetate <=> Citrate. ATP + Citrate + CoA <=> ADP + Orthophosphate + Acetyl-CoA + Oxaloacetate (R00352, EC 2.3.3.8). Catalysed by ATP citrate (pro-S)-lyase: 100780205, 100787121, 100787551, 100795745, 100796266, 100800904, 100801407, 100812287, 100817228, 100818180.
- Oxaloacetate => Phosphoenolpyruvate. ATP + Oxaloacetate <=> ADP + Phosphoenolpyruvate + CO2 (R00341, EC 4.1.1.49). Catalysed by phosphoenolpyruvate carboxykinase (ATP): 100777147, 100777507, 100781710, 100786257, 100789390, 100791015, 106794362.

Compounds on the reference map, across all species:
Pyruvate; Acetyl-CoA; 2-Oxoglutarate; Oxaloacetate; Succinate; Thiamin diphosphate; Phosphoenolpyruvate; Succinyl-CoA; Fumarate; (S)-Malate; Citrate; Isocitrate; cis-Aconitate; 2-(alpha-Hydroxyethyl)thiamine diphosphate; Oxalosuccinate; 3-Carboxy-1-hydroxypropyl-ThPP; Enzyme N6-(lipoyl)lysine; Enzyme N6-(dihydrolipoyl)lysine; [Dihydrolipoyllysine-residue succinyltransferase] S-succinyldihydrolipoyllysine; [Dihydrolipoyllysine-residue acetyltransferase] S-acetyldihydrolipoyllysine

Modules complete in this genome:
- Citrate cycle, first carbon oxidation, oxaloacetate => 2-oxoglutarate (M00010)
- Citrate cycle, second carbon oxidation, 2-oxoglutarate => oxaloacetate (M00011)
- Gluconeogenesis, oxaloacetate => fructose-6P (M00003)
- Citrate cycle (TCA cycle, Krebs cycle) (M00009)
- Pyruvate oxidation, pyruvate => acetyl-CoA (M00307)

Related pathways:
- Glycolysis / Gluconeogenesis; Ascorbate and aldarate metabolism; Fatty acid biosynthesis; Fatty acid elongation; Fatty acid degradation; Oxidative phosphorylation; Arginine biosynthesis; Alanine, aspartate and glutamate metabolism; Valine, leucine and isoleucine degradation; Tyrosine metabolism; D-Amino acid metabolism; Glyoxylate and dicarboxylate metabolism

References:
- Nishizuka Y (ed). [Metabolic Maps] (In Japanese) Tokyo Kagaku Dojin (1980)
- Nishizuka Y et al. [Cellular Functions and Metabolic Maps] (In Japanese) Tokyo Kagaku Dojin (1997)
- Michal G. Biochemical Pathways Wiley (1999)
